Pathway: Fatty acid biosynthesis - Sphingobium chlorophenolicum
KEGG pathway sch00061
Organism: Sphingobium chlorophenolicum (Prokaryotes > Bacteria > Alphaproteobacteria > Sphingobium)
Derived from the reference map by orthology, which does not show that the pathway is active here.
Class: Metabolism > Lipid metabolism

Fatty acid biosynthesis, elongation (module M00083, complete in this genome)
1) Acetyl-[acyl-carrier protein] + Malonyl-[acyl-carrier protein] => Acetoacetyl-[acp]. Acetyl-[acyl-carrier protein] + Malonyl-[acyl-carrier protein] <=> Acetoacetyl-[acp] + CO2 + Acyl-carrier protein (R04355, EC 2.3.1.179). Catalysed by 3-oxoacyl-[acyl-carrier-protein] synthase II: Sphch_0324.
2) Acetoacetyl-[acp] <=> (3R)-3-Hydroxybutanoyl-[acyl-carrier protein]. (3R)-3-Hydroxybutanoyl-[acyl-carrier protein] + NADP+ <=> Acetoacetyl-[acp] + NADPH + H+ (R04533, EC 1.1.1.100). Catalysed by 3-oxoacyl-[acyl-carrier protein] reductase: Sphch_0322, Sphch_0607, Sphch_3566, Sphch_3974.
3) (3R)-3-Hydroxybutanoyl-[acyl-carrier protein] <=> But-2-enoyl-[acyl-carrier protein]. (3R)-3-Hydroxybutanoyl-[acyl-carrier protein] <=> But-2-enoyl-[acyl-carrier protein] + H2O (R04428, EC 4.2.1.59). Catalysed by 3-hydroxyacyl-[acyl-carrier-protein] dehydratase: Sphch_1328.
4) But-2-enoyl-[acyl-carrier protein] <=> Butyryl-[acp]. Butyryl-[acp] + NAD+ <=> But-2-enoyl-[acyl-carrier protein] + NADH + H+ (R04429, EC 1.3.1.9). Catalysed by enoyl-[acyl-carrier protein] reductase I: Sphch_1955; enoyl-[acyl-carrier protein] reductase II: Sphch_1612. Alternatively: Butyryl-[acp] + NADP+ <=> But-2-enoyl-[acyl-carrier protein] + NADPH + H+ (R04430, EC 1.3.1.10). Catalysed by enoyl-[acyl-carrier protein] reductase I: Sphch_1955.
5) Butyryl-[acp] + Malonyl-[acyl-carrier protein] => 3-Oxohexanoyl-[acp]. Butyryl-[acp] + Malonyl-[acyl-carrier protein] <=> 3-Oxohexanoyl-[acp] + CO2 + Acyl-carrier protein (R04952, EC 2.3.1.179). Catalysed by 3-oxoacyl-[acyl-carrier-protein] synthase II: Sphch_0324.
6) 3-Oxohexanoyl-[acp] <=> (3R)-3-Hydroxyhexanoyl-[acyl-carrier protein]. (3R)-3-Hydroxyhexanoyl-[acyl-carrier protein] + NADP+ <=> 3-Oxohexanoyl-[acp] + NADPH + H+ (R04953, EC 1.1.1.100). Catalysed by 3-oxoacyl-[acyl-carrier protein] reductase: Sphch_0322, Sphch_0607, Sphch_3566, Sphch_3974.
7) (3R)-3-Hydroxyhexanoyl-[acyl-carrier protein] <=> trans-Hex-2-enoyl-[acp]. (3R)-3-Hydroxyhexanoyl-[acyl-carrier protein] <=> trans-Hex-2-enoyl-[acp] + H2O (R04954, EC 4.2.1.59). Catalysed by 3-hydroxyacyl-[acyl-carrier-protein] dehydratase: Sphch_1328.
8) trans-Hex-2-enoyl-[acp] <=> Hexanoyl-[acp]. Hexanoyl-[acp] + NAD+ <=> trans-Hex-2-enoyl-[acp] + NADH + H+ (R04955, EC 1.3.1.9). Catalysed by enoyl-[acyl-carrier protein] reductase I: Sphch_1955; enoyl-[acyl-carrier protein] reductase II: Sphch_1612. Alternatively: Hexanoyl-[acp] + NADP+ <=> trans-Hex-2-enoyl-[acp] + NADPH + H+ (R04956, EC 1.3.1.10). Catalysed by enoyl-[acyl-carrier protein] reductase I: Sphch_1955.
9) Hexanoyl-[acp] + Malonyl-[acyl-carrier protein] => 3-Oxooctanoyl-[acp]. Hexanoyl-[acp] + Malonyl-[acyl-carrier protein] <=> 3-Oxooctanoyl-[acp] + CO2 + Acyl-carrier protein (R04957, EC 2.3.1.179). Catalysed by 3-oxoacyl-[acyl-carrier-protein] synthase II: Sphch_0324.
10) 3-Oxooctanoyl-[acp] <=> (3R)-3-Hydroxyoctanoyl-[acyl-carrier protein]. (3R)-3-Hydroxyoctanoyl-[acyl-carrier protein] + NADP+ <=> 3-Oxooctanoyl-[acp] + NADPH + H+ (R04536, EC 1.1.1.100). Catalysed by 3-oxoacyl-[acyl-carrier protein] reductase: Sphch_0322, Sphch_0607, Sphch_3566, Sphch_3974.
11) (3R)-3-Hydroxyoctanoyl-[acyl-carrier protein] <=> trans-Oct-2-enoyl-[acp]. (3R)-3-Hydroxyoctanoyl-[acyl-carrier protein] <=> trans-Oct-2-enoyl-[acp] + H2O (R04537, EC 4.2.1.59). Catalysed by 3-hydroxyacyl-[acyl-carrier-protein] dehydratase: Sphch_1328.
12) trans-Oct-2-enoyl-[acp] <=> Octanoyl-[acp]. Octanoyl-[acp] + NAD+ <=> trans-Oct-2-enoyl-[acp] + NADH + H+ (R04958, EC 1.3.1.9). Catalysed by enoyl-[acyl-carrier protein] reductase I: Sphch_1955; enoyl-[acyl-carrier protein] reductase II: Sphch_1612. Alternatively: Octanoyl-[acp] + NADP+ <=> trans-Oct-2-enoyl-[acp] + NADPH + H+ (R04959, EC 1.3.1.10). Catalysed by enoyl-[acyl-carrier protein] reductase I: Sphch_1955.
13) Octanoyl-[acp] + Malonyl-[acyl-carrier protein] => 3-Oxodecanoyl-[acp]. Octanoyl-[acp] + Malonyl-[acyl-carrier protein] <=> 3-Oxodecanoyl-[acp] + CO2 + Acyl-carrier protein (R04960, EC 2.3.1.179). Catalysed by 3-oxoacyl-[acyl-carrier-protein] synthase II: Sphch_0324.
14) 3-Oxodecanoyl-[acp] <=> (3R)-3-Hydroxydecanoyl-[acyl-carrier protein]. (3R)-3-Hydroxydecanoyl-[acyl-carrier protein] + NADP+ <=> 3-Oxodecanoyl-[acp] + NADPH (R04534, EC 1.1.1.100). Catalysed by 3-oxoacyl-[acyl-carrier protein] reductase: Sphch_0322, Sphch_0607, Sphch_3566, Sphch_3974.
15) (3R)-3-Hydroxydecanoyl-[acyl-carrier protein] <=> trans-Dec-2-enoyl-[acp]. (3R)-3-Hydroxydecanoyl-[acyl-carrier protein] <=> trans-Dec-2-enoyl-[acp] + H2O (R04535, EC 4.2.1.59). Catalysed by 3-hydroxyacyl-[acyl-carrier-protein] dehydratase: Sphch_1328.
16) trans-Dec-2-enoyl-[acp] <=> Decanoyl-[acp]. Decanoyl-[acp] + NAD+ <=> trans-Dec-2-enoyl-[acp] + NADH + H+ (R04961, EC 1.3.1.9). Catalysed by enoyl-[acyl-carrier protein] reductase I: Sphch_1955; enoyl-[acyl-carrier protein] reductase II: Sphch_1612. Alternatively: Decanoyl-[acp] + NADP+ <=> trans-Dec-2-enoyl-[acp] + NADPH + H+ (R04962, EC 1.3.1.10). Catalysed by enoyl-[acyl-carrier protein] reductase I: Sphch_1955.
17) Decanoyl-[acp] + Malonyl-[acyl-carrier protein] => 3-Oxododecanoyl-[acp]. Decanoyl-[acp] + Malonyl-[acyl-carrier protein] <=> 3-Oxododecanoyl-[acp] + CO2 + Acyl-carrier protein (R04963, EC 2.3.1.179). Catalysed by 3-oxoacyl-[acyl-carrier-protein] synthase II: Sphch_0324.
18) 3-Oxododecanoyl-[acp] <=> (3R)-3-Hydroxydodecanoyl-[acyl-carrier protein]. (3R)-3-Hydroxydodecanoyl-[acyl-carrier protein] + NADP+ <=> 3-Oxododecanoyl-[acp] + NADPH + H+ (R04964, EC 1.1.1.100). Catalysed by 3-oxoacyl-[acyl-carrier protein] reductase: Sphch_0322, Sphch_0607, Sphch_3566, Sphch_3974.
19) (3R)-3-Hydroxydodecanoyl-[acyl-carrier protein] <=> trans-Dodec-2-enoyl-[acp]. (3R)-3-Hydroxydodecanoyl-[acyl-carrier protein] <=> trans-Dodec-2-enoyl-[acp] + H2O (R04965, EC 4.2.1.59). Catalysed by 3-hydroxyacyl-[acyl-carrier-protein] dehydratase: Sphch_1328.
20) trans-Dodec-2-enoyl-[acp] <=> Dodecanoyl-[acyl-carrier protein]. Dodecanoyl-[acyl-carrier protein] + NAD+ <=> trans-Dodec-2-enoyl-[acp] + NADH + H+ (R04724, EC 1.3.1.9). Catalysed by enoyl-[acyl-carrier protein] reductase I: Sphch_1955; enoyl-[acyl-carrier protein] reductase II: Sphch_1612. Alternatively: Dodecanoyl-[acyl-carrier protein] + NADP+ <=> trans-Dodec-2-enoyl-[acp] + NADPH + H+ (R04725, EC 1.3.1.10). Catalysed by enoyl-[acyl-carrier protein] reductase I: Sphch_1955.
21) Dodecanoyl-[acyl-carrier protein] + Malonyl-[acyl-carrier protein] => 3-Oxotetradecanoyl-[acp]. Dodecanoyl-[acyl-carrier protein] + Malonyl-[acyl-carrier protein] <=> 3-Oxotetradecanoyl-[acp] + CO2 + Acyl-carrier protein (R04726, EC 2.3.1.179). Catalysed by 3-oxoacyl-[acyl-carrier-protein] synthase II: Sphch_0324.
22) 3-Oxotetradecanoyl-[acp] <=> (3R)-3-Hydroxytetradecanoyl-[acyl-carrier protein]. (3R)-3-Hydroxytetradecanoyl-[acyl-carrier protein] + NADP+ <=> 3-Oxotetradecanoyl-[acp] + NADPH + H+ (R04566, EC 1.1.1.100). Catalysed by 3-oxoacyl-[acyl-carrier protein] reductase: Sphch_0322, Sphch_0607, Sphch_3566, Sphch_3974.
23) (3R)-3-Hydroxytetradecanoyl-[acyl-carrier protein] <=> trans-Tetradec-2-enoyl-[acp]. (3R)-3-Hydroxytetradecanoyl-[acyl-carrier protein] <=> trans-Tetradec-2-enoyl-[acp] + H2O (R04568, EC 4.2.1.59). Catalysed by 3-hydroxyacyl-[acyl-carrier-protein] dehydratase: Sphch_1328.
24) trans-Tetradec-2-enoyl-[acp] <=> Tetradecanoyl-[acp]. Tetradecanoyl-[acp] + NAD+ <=> trans-Tetradec-2-enoyl-[acp] + NADH + H+ (R04966, EC 1.3.1.9). Catalysed by enoyl-[acyl-carrier protein] reductase I: Sphch_1955; enoyl-[acyl-carrier protein] reductase II: Sphch_1612. Alternatively: Tetradecanoyl-[acp] + NADP+ <=> trans-Tetradec-2-enoyl-[acp] + NADPH + H+ (R04967, EC 1.3.1.10). Catalysed by enoyl-[acyl-carrier protein] reductase I: Sphch_1955.
25) Tetradecanoyl-[acp] + Malonyl-[acyl-carrier protein] => 3-Oxohexadecanoyl-[acp]. Tetradecanoyl-[acp] + Malonyl-[acyl-carrier protein] <=> 3-Oxohexadecanoyl-[acp] + CO2 + Acyl-carrier protein (R04968, EC 2.3.1.179). Catalysed by 3-oxoacyl-[acyl-carrier-protein] synthase II: Sphch_0324.
26) 3-Oxohexadecanoyl-[acp] <=> (3R)-3-Hydroxypalmitoyl-[acyl-carrier protein]. (3R)-3-Hydroxypalmitoyl-[acyl-carrier protein] + NADP+ <=> 3-Oxohexadecanoyl-[acp] + NADPH + H+ (R04543, EC 1.1.1.100). Catalysed by 3-oxoacyl-[acyl-carrier protein] reductase: Sphch_0322, Sphch_0607, Sphch_3566, Sphch_3974.
27) (3R)-3-Hydroxypalmitoyl-[acyl-carrier protein] <=> trans-Hexadec-2-enoyl-[acp]. (3R)-3-Hydroxypalmitoyl-[acyl-carrier protein] <=> trans-Hexadec-2-enoyl-[acp] + H2O (R04544, EC 4.2.1.59). Catalysed by 3-hydroxyacyl-[acyl-carrier-protein] dehydratase: Sphch_1328.
28) trans-Hexadec-2-enoyl-[acp] <=> Hexadecanoyl-[acp]. Hexadecanoyl-[acp] + NAD+ <=> trans-Hexadec-2-enoyl-[acp] + NADH + H+ (R04969, EC 1.3.1.9). Catalysed by enoyl-[acyl-carrier protein] reductase I: Sphch_1955; enoyl-[acyl-carrier protein] reductase II: Sphch_1612. Alternatively: Hexadecanoyl-[acp] + NADP+ <=> trans-Hexadec-2-enoyl-[acp] + NADPH + H+ (R04970, EC 1.3.1.10). Catalysed by enoyl-[acyl-carrier protein] reductase I: Sphch_1955.

Fatty acid biosynthesis, initiation (module M00082, complete in this genome)
1) Acetyl-CoA <=> Malonyl-CoA. ATP + Acetyl-CoA + HCO3- <=> ADP + Orthophosphate + Malonyl-CoA (R00742, EC 6.4.1.2). Catalysed by acetyl-CoA carboxylase, biotin carboxylase subunit: Sphch_1679; acetyl-CoA carboxylase carboxyl transferase subunit alpha: Sphch_1321; acetyl-CoA carboxylase carboxyl transferase subunit beta: Sphch_0665; acetyl-CoA carboxylase biotin carboxyl carrier protein: Sphch_1678.
2) Malonyl-CoA => Malonyl-[acyl-carrier protein]. Malonyl-CoA + Acyl-carrier protein <=> CoA + Malonyl-[acyl-carrier protein] (R01626, EC 2.3.1.39). Catalysed by [acyl-carrier-protein] S-malonyltransferase: Sphch_0320.
3) From the substrate of step 1: Acetyl-CoA => Acetyl-[acyl-carrier protein]. Reaction R01624. No gene is listed for this step.
4) Acetyl-[acyl-carrier protein] + Malonyl-[acyl-carrier protein] => Acetoacetyl-[acp]. Reaction R04355 (Sphch_0324), as in step 1 of module M00083.
* Alternative to steps 3-4: Acetyl-CoA + Malonyl-[acyl-carrier protein] => Acetoacetyl-[acp]. Acetyl-CoA + Malonyl-[acyl-carrier protein] <=> Acetoacetyl-[acp] + CoA + CO2 (R10707, EC 2.3.1.180). Catalysed by 3-oxoacyl-[acyl-carrier-protein] synthase III: Sphch_2311.

Further reactions
* Hexadecanoic acid => Palmitoyl-CoA. ATP + Hexadecanoic acid + CoA <=> AMP + Palmitoyl-CoA + Diphosphate (R01280, EC 6.2.1.3). Catalysed by long-chain-fatty-acid---CoA ligase: Sphch_0228, Sphch_0456, Sphch_0604, Sphch_0684, Sphch_2064, Sphch_2957, Sphch_3589, Sphch_3826, Sphch_3839, Sphch_3842.
* Acyl-[acyl-carrier protein] + Malonyl-[acyl-carrier protein] => 3-Oxoacyl-[acyl-carrier protein]. Acyl-[acyl-carrier protein] + Malonyl-[acyl-carrier protein] <=> 3-Oxoacyl-[acyl-carrier protein] + CO2 + Acyl-carrier protein (R02768, EC 2.3.1.179). Catalysed by 3-oxoacyl-[acyl-carrier-protein] synthase II: Sphch_0324.
* 3-Oxoacyl-[acyl-carrier protein] <=> (3R)-3-Hydroxyacyl-[acyl-carrier protein]. (3R)-3-Hydroxyacyl-[acyl-carrier protein] + NADP+ <=> 3-Oxoacyl-[acyl-carrier protein] + NADPH + H+ (R02767, EC 1.1.1.100). Catalysed by 3-oxoacyl-[acyl-carrier protein] reductase: Sphch_0322, Sphch_0607, Sphch_3566, Sphch_3974.
* (3R)-3-Hydroxyacyl-[acyl-carrier protein] <=> trans-2,3-Dehydroacyl-[acyl-carrier protein]. (3R)-3-Hydroxyacyl-[acyl-carrier protein] <=> trans-2,3-Dehydroacyl-[acyl-carrier protein] + H2O (R10208, EC 4.2.1.59). Catalysed by 3-hydroxyacyl-[acyl-carrier-protein] dehydratase: Sphch_1328.
* trans-2,3-Dehydroacyl-[acyl-carrier protein] <=> Acyl-[acyl-carrier protein]. Acyl-[acyl-carrier protein] + NAD+ <=> trans-2,3-Dehydroacyl-[acyl-carrier protein] + NADH + H+ (R01403, EC 1.3.1.9). Catalysed by enoyl-[acyl-carrier protein] reductase I: Sphch_1955; enoyl-[acyl-carrier protein] reductase II: Sphch_1612.
* trans-2,3-Dehydroacyl-[acyl-carrier protein] <=> Acyl-[acyl-carrier protein]. Acyl-[acyl-carrier protein] + NADP+ <=> trans-2,3-Dehydroacyl-[acyl-carrier protein] + NADPH + H+ (R01404, EC 1.3.1.10). Catalysed by enoyl-[acyl-carrier protein] reductase I: Sphch_1955.
* Hexadecanoyl-[acp] + Malonyl-[acyl-carrier protein] => 3-Oxostearoyl-[acp]. Hexadecanoyl-[acp] + Malonyl-[acyl-carrier protein] <=> 3-Oxostearoyl-[acp] + Acyl-carrier protein + CO2 (R07762, EC 2.3.1.179). Catalysed by 3-oxoacyl-[acyl-carrier-protein] synthase II: Sphch_0324.
* 3-Oxostearoyl-[acp] <=> (3R)-3-Hydroxyoctadecanoyl-[acyl-carrier protein]. 3-Oxostearoyl-[acp] + NADPH + H+ <=> (3R)-3-Hydroxyoctadecanoyl-[acyl-carrier protein] + NADP+ (R07763, EC 1.1.1.100). Catalysed by 3-oxoacyl-[acyl-carrier protein] reductase: Sphch_0322, Sphch_0607, Sphch_3566, Sphch_3974.
* (3R)-3-Hydroxyoctadecanoyl-[acyl-carrier protein] <=> (2E)-Octadecenoyl-[acp]. (3R)-3-Hydroxyoctadecanoyl-[acyl-carrier protein] <=> (2E)-Octadecenoyl-[acp] + H2O (R07764, EC 2.3.1.-, 4.2.1.-). Catalysed by 3-hydroxyacyl-[acyl-carrier-protein] dehydratase: Sphch_1328.
* (2E)-Octadecenoyl-[acp] <=> Octadecanoyl-[acyl-carrier protein]. (2E)-Octadecenoyl-[acp] + NADH + H+ <=> Octadecanoyl-[acyl-carrier protein] + NAD+ (R07765, EC 1.3.1.9). Catalysed by enoyl-[acyl-carrier protein] reductase I: Sphch_1955; enoyl-[acyl-carrier protein] reductase II: Sphch_1612.
* Long-chain fatty acid => Long-chain acyl-CoA. ATP + Long-chain fatty acid + CoA <=> AMP + Diphosphate + Long-chain acyl-CoA (R00390, EC 6.2.1.3). Catalysed by long-chain-fatty-acid---CoA ligase: Sphch_0228, Sphch_0456, Sphch_0604, Sphch_0684, Sphch_2064, Sphch_2957, Sphch_3589, Sphch_3826, Sphch_3839, Sphch_3842.

Other genes on the map
* Sphch_0323: acyl carrier protein [K02078]
* Sphch_1242: hypothetical protein [K02078]
* Sphch_1404: phosphopantetheine-binding protein [K02078]

Modules complete in this genome
* beta-Oxidation, acyl-CoA synthesis (M00086)
* Fatty acid biosynthesis, initiation (M00082)
* Fatty acid biosynthesis, elongation (M00083)
